A KEGG organism pathway
Organism: Paenibacillus ihbetae (Prokaryotes > Bacteria > Bacilli > Paenibacillus)
Genes are placed on KEGG's reference pathway by orthology. The organism may not use every step.
Only part of this genome's gene assignments is listed here.

Reactions
- 4-Hydroxy-2-oxopentanoate => Pyruvate + Acetaldehyde. Acetaldehyde + Pyruvate <=> 4-Hydroxy-2-oxopentanoate (R00750, EC 4.1.3.39). Catalysed by 4-hydroxy 2-oxovalerate aldolase: BBD41_20260.
- 4-Methylcatechol => 2-Hydroxy-5-methyl-cis,cis-muconic semialdehyde. 4-Methylcatechol + Oxygen <=> 2-Hydroxy-5-methyl-cis,cis-muconic semialdehyde (R05295, EC 1.13.11.2). Catalysed by catechol 2,3-dioxygenase: BBD41_20080.
- 2,3-Dihydroxytoluene => 2-Hydroxy-6-keto-2,4-heptadienoate. 2,3-Dihydroxytoluene + Oxygen <=> 2-Hydroxy-6-keto-2,4-heptadienoate (R04089, EC 1.13.11.2). Catalysed by catechol 2,3-dioxygenase: BBD41_20080.

The pathway described above: Xylene degradation - Paenibacillus ihbetae
KEGG pathway pib00622
Class: Metabolism > Xenobiotics biodegradation and metabolism
